Pathway: Starch and sucrose metabolism - Faecalibacterium wellingii
KEGG pathway fah00500
Organism: Faecalibacterium wellingii (Prokaryotes > Bacteria > Clostridia > Faecalibacterium)
The steps and any description are KEGG's general ones. This genome's genes are matched to them by orthology.
Only part of this genome's gene assignments is listed here.
Class: Metabolism > Carbohydrate metabolism

## Glycogen biosynthesis, glucose-1P => glycogen/starch (module M00854, complete in this genome)
1) D-Glucose 1-phosphate => UDP-glucose. UTP + D-Glucose 1-phosphate <=> Diphosphate + UDP-glucose (R00289, EC 2.7.7.9). Catalysed by UTP--glucose-1-phosphate uridylyltransferase: MTP37_08090.
2) UDP-glucose => Amylose. Reaction R00292.
3) From the substrate of step 1: D-Glucose 1-phosphate => ADP-glucose. ATP + D-Glucose 1-phosphate <=> Diphosphate + ADP-glucose (R00948, EC 2.7.7.27). Catalysed by glucose-1-phosphate adenylyltransferase: MTP37_12190.
4) ADP-glucose => Amylose. Reaction R02421.
5) Amylose <=> Starch (R02110, EC 2.4.1.18). Catalysed by 1,4-alpha-glucan branching enzyme: glgB (MTP37_10275), glgB (MTP37_12195).

## Further reactions
- Starch => D-Glucose 1-phosphate. Starch + Orthophosphate <=> Amylose + D-Glucose 1-phosphate (R02111, EC 2.4.1.1). Catalysed by 4-alpha-glucanotransferase: malQ (MTP37_08140), malQ (MTP37_10700), malQ (MTP37_12570).
- alpha,alpha-Trehalose => alpha,alpha'-Trehalose 6-phosphate. alpha,alpha-Trehalose + Protein N(pi)-phospho-L-histidine <=> alpha,alpha'-Trehalose 6-phosphate + Protein histidine (R02780, EC 2.7.1.201). Catalysed by sugar PTS system EIIA component: MTP37_02350.
- Maltose => D-Glucose. Maltose + H2O <=> 2 D-Glucose (R00028, EC 3.2.1.20). Catalysed by alpha-glucosidase: MTP37_06360.
- Maltose => Maltose 6'-phosphate. Protein N(pi)-phospho-L-histidine + Maltose <=> Protein histidine + Maltose 6'-phosphate (R04111, EC 2.7.1.208). Catalysed by sugar PTS system EIIA component: MTP37_02350.
- Maltose => D-Glucose + Amylose. Amylose + n D-Glucose <=> n Maltose (R05196, EC 2.4.1.25). Catalysed by 4-alpha-glucanotransferase: malQ.
- Sucrose => D-Glucose + D-Fructose. Sucrose + H2O <=> D-Fructose + D-Glucose (R00801, EC 3.2.1.20, 3.2.1.26). Catalysed by alpha-glucosidase: MTP37_06360; beta-fructofuranosidase: MTP37_03635.
- D-Fructose => D-Fructose 6-phosphate. ATP + D-Fructose <=> ADP + D-Fructose 6-phosphate (R00760, EC 2.7.1.4). Catalysed by fructokinase: MTP37_03600.
- Sucrose 6-phosphate => D-Fructose + D-Glucose 6-phosphate. Sucrose 6-phosphate + H2O <=> D-Fructose + D-Glucose 6-phosphate (R03921, EC 3.2.1.26). Catalysed by beta-fructofuranosidase: MTP37_03635.

## Modules complete in this genome
- Glycogen degradation, glycogen => glucose-6P (M00855)
- Glycogen biosynthesis, glucose-1P => glycogen/starch (M00854)
